Pathway: Allograft rejection - Cervus canadensis (wapiti)
KEGG pathway ccad05330
Organism: Cervus canadensis (wapiti) (Eukaryotes > Animals > Mammals > Artiodactyla)
Derived from the reference map by orthology, which does not show that the pathway is active here.
Class: Human Diseases > Immune disease

Allograft rejection is the consequence of the recipient's alloimmune response to nonself antigens expressed by donor tissues. After transplantation of organ allografts, there are two pathways of antigen presentation. In the direct pathway, recipient T cells react to intact allogeneic MHC molecules expressed on the surface of donor cells. This pathway would activate host CD4 or CD8 T cells. In contrast, donor MHC molecules (and all other proteins) shed from the graft can be taken up by host APCs and presented to recipient T cells in the context of self-MHC molecules - the indirect pathway. Such presentation activates predominantly CD4 T cells. A direct cytotoxic T-cell attack on graft cells can be made only by T cells that recognize the graft MHC molecules directly. Nontheless, T cells with indirect allospecificity can contribute to graft rejection by activating macrophages, which cause tissue injury and fibrosis, and are also likely to be important in the development of an alloantibody response to graft.

Interactions and regulation (reference wiring, genes placed by orthology):
- 122429593 [MHC1] group (122429593 [MHC1], 122429603 [MHC1], 122429624 [MHC1], 122429686 [MHC1], 122429691 [MHC1], 122440005 [MHC1], 122440883 [MHC1]) activates 122444227 [TRAV].
- CD80/CD86 activates CD28.
- FASLG activates FAS.
- 122429106 [MHC2] group (122429106 [MHC2], 122429360 [MHC2], 122429361 [MHC2], 122429363 [MHC2], 122429364 [MHC2], 122429365 [MHC2], 122429366 [MHC2], 122429367 [MHC2], 122429558 [MHC2], 122429640 [MHC2], 122429717 [MHC2], 122429718 [MHC2], 122429860 [MHC2], 122429902 [MHC2], 122429972 [MHC2], 122429976 [MHC2], 122429977 [MHC2], 122429978 [MHC2]) activates 122444227 [TRAV].
- CD40LG activates CD40.

Genes:
- 122419670: mast cell protease 1A-like [K01353; EC 3.4.21.79]
- 122419671: mast cell protease 1A-like [K01353; EC 3.4.21.79]
- 122455089: mast cell protease 1A-like [K01353; EC 3.4.21.79]
- 122455090: mast cell protease 1A-like [K01353; EC 3.4.21.79]
- 122455092: mast cell protease 3-like [K01353; EC 3.4.21.79]
- 122455194: granzyme B-like [K01353; EC 3.4.21.79]
- 122455234: mast cell protease 1A-like isoform X1 [K01353; EC 3.4.21.79]
- 122455266: duodenase-1-like isoform X1 [K01353; EC 3.4.21.79]
- TNF (122430072): tumor necrosis factor [K03156]
- CD40 (122448626): tumor necrosis factor receptor superfamily member 5 isoform X1 [K03160]
- CD40LG (122436029): CD40 ligand [K03161]
- FASLG (122452409): tumor necrosis factor ligand superfamily member 6 [K04389]
- FAS (122446181): tumor necrosis factor receptor superfamily member 6 isoform X1 [K04390]
- IFNG (122427438): interferon gamma [K04687]
- IL12A (122444988): interleukin-12 subunit alpha [K05406]
- CD80 (122445580): T-lymphocyte activation antigen CD80 [K05412]
- CD86 (122444624): T-lymphocyte activation antigen CD86 isoform X1 [K05413]
- IL12B (122439617): interleukin-12 subunit beta [K05425]
- IL5 (122440155): interleukin-5 [K05428]
- IL2 (122453281): interleukin-2 [K05429]
- IL4 (122439281): interleukin-4 [K05430]
- CD28 (122426779): T-cell-specific surface glycoprotein CD28 [K06470]
- 122429593: BOLA class I histocompatibility antigen, alpha chain BL3-7-like isoform X1 [K06751]
- 122429603: BOLA class I histocompatibility antigen, alpha chain BL3-7-like [K06751]
- 122429624: BOLA class I histocompatibility antigen, alpha chain BL3-7-like isoform X1 [K06751]
- 122429686: BOLA class I histocompatibility antigen, alpha chain BL3-7-like isoform X1 [K06751]
- 122429691: LOW QUALITY PROTEIN: BOLA class I histocompatibility antigen, alpha chain BL3-7-like [K06751]
- 122440005: H-2 class I histocompatibility antigen, alpha chain-like [K06751]
- 122440883: uncharacterized protein LOC122440883 [K06751]
- 122429106: HLA class II histocompatibility antigen, DM alpha chain isoform X1 [K06752]
- 122429360: boLa class II histocompatibility antigen, DQB*0101 beta chain isoform X1 [K06752]
- 122429361: boLa class II histocompatibility antigen, DQB*0101 beta chain-like [K06752]
- 122429363: boLa class II histocompatibility antigen, DQB*0101 beta chain-like isoform X1 [K06752]
- 122429364: HLA class II histocompatibility antigen, DQ alpha 1 chain-like [K06752]
- 122429365: SLA class II histocompatibility antigen, DQ haplotype D alpha chain-like [K06752]
- 122429366: SLA class II histocompatibility antigen, DQ haplotype D alpha chain-like isoform X1 [K06752]
- 122429367: SLA class II histocompatibility antigen, DQ haplotype D alpha chain-like [K06752]
- 122429558: SLA class II histocompatibility antigen, DQ haplotype D alpha chain-like isoform X1 [K06752]
- 122429640: HLA class II histocompatibility antigen, DR alpha chain [K06752]
- 122429717: HLA class II histocompatibility antigen, DO beta chain isoform X1 [K06752]
- 122429718: boLa class II histocompatibility antigen, DQB*0101 beta chain-like [K06752]
- 122429860: DLA class II histocompatibility antigen, DR-1 beta chain-like isoform X1 [K06752]
- 122429902: HLA class II histocompatibility antigen, DM beta chain [K06752]
- 122429972: HLA class II histocompatibility antigen, DO alpha chain-like isoform X1 [K06752]
- 122429976: DLA class II histocompatibility antigen, DR-1 beta chain-like [K06752]
- 122429977: DLA class II histocompatibility antigen, DR-1 beta chain-like [K06752]
- 122429978: DLA class II histocompatibility antigen, DR-1 beta chain-like [K06752]
- PRF1 (122446598): perforin-1 [K07818]
- 122444227: uncharacterized protein LOC122444227 [K10784]
